Organism: Cucumis sativus L.
Source: MapMan bin assignment (PLAZA 5.0)

SCS-clade (1):
CsaV3_7G000740

SCSsister-clade (1):
CsaV3_2G004180

SRC1-clade (4):
CsaV3_7G002990, CsaV3_6G037530, CsaV3_3G032560, CsaV3_7G002970

SRC2-clade (5):
CsaV3_1G045660, CsaV3_3G032560, CsaV3_6G037530, CsaV3_7G002970, CsaV3_7G002990

MapMan bin: Multi-process regulation > calcium-dependent signalling > SnRK2-interacting calcium sensor activities
Identifier: 27.7.3
Parent bin: Multi-process regulation > calcium-dependent signalling
Child terms with annotated genes: Multi-process regulation > calcium-dependent signalling > SnRK2-interacting calcium sensor activities > SCS-clade calcium sensor (1); Multi-process regulation > calcium-dependent signalling > SnRK2-interacting calcium sensor activities > SCSsister-clade calcium sensor (1); Multi-process regulation > calcium-dependent signalling > SnRK2-interacting calcium sensor activities > SRC1-clade calcium sensor (4); Multi-process regulation > calcium-dependent signalling > SnRK2-interacting calcium sensor activities > SRC2-clade calcium sensor (5)
